Non-homologous end-joining - Streptomyces xanthii
KEGG pathway sxn03450
Organism: Streptomyces xanthii (Prokaryotes > Bacteria > Actinomycetota > Streptomyces)
Projected from a reference pathway through KEGG orthologs, so not all of it need apply to this organism.
Class: Genetic Information Processing > Replication and repair

Nonhomologous end joining (NHEJ) eliminates DNA double-strand breaks (DSBs) by direct ligation. NHEJ involves binding of the KU heterodimer to double-stranded DNA ends, recruitment of DNA-PKcs (MRX complex in yeast), processing of ends, and recruitment of the DNA ligase IV (LIG4)-XRCC4 complex, which brings about ligation. A recent study shows that bacteria accomplish NHEJ using just two proteins (Ku and DNA ligase), whereas eukaryotes require many factors. NHEJ repairs DSBs at all stages of the cell cycle, bringing about the ligation of two DNA DSBs without the need for sequence homology, and so is error-prone.

Genes:
IAG42_02830: Ku protein [K10979]
IAG42_11170: Ku protein [K10979]
IAG42_03225: ATP-dependent DNA ligase [K01971; EC 6.5.1.1]
IAG42_11175: ATP-dependent DNA ligase [K01971; EC 6.5.1.1]
